Hexose metabolism in Shinella fusca

Class: Carbohydrate metabolism. Proteins placed by automatic annotation (unreviewed entries).

Member: aldose 1-epimerase (EC 5.1.3.3). Genes: HNQ66_002877 (A0A7W7YWE5)
  alpha-D-glucose = beta-D-glucose [RHEA:10264]
